DUMP biosynthesis in Calorimonas adulescens

Class: Pyrimidine metabolism. Proteins placed by automatic annotation (unreviewed entries).

Sub-pathway: dUMP from dCTP (dUTP route)
Step 2 of 2: dUTP diphosphatase (EC 3.6.1.23). Genes: dut (FWJ32_12025, A0A5D8QBY5)
  dUTP + H2O = dUMP + diphosphate + H(+) [RHEA:10248]
